Pathway: Polyketide sugar unit biosynthesis - Defluviitoga tunisiensis
KEGG pathway dtn00523
Organism: Defluviitoga tunisiensis (Prokaryotes > Bacteria > Thermotogota > Defluviitoga)
Derived from the reference map by orthology, which does not show that the pathway is active here.
Class: Metabolism > Metabolism of terpenoids and polyketides

dTDP-L-Rha biosynthesis, Glc-1P => dTDP-L-Rha (module M00793, partly present)
Step 1: D-Glucose 1-phosphate => dTDP-glucose. dTTP + D-Glucose 1-phosphate <=> Diphosphate + dTDP-glucose (R02328, EC 2.7.7.24). Catalysed by glucose-1-phosphate thymidylyltransferase: strD (DTL3_0115), rmlA1 (DTL3_1011).
Step 2: dTDP-glucose => dTDP-4-oxo-6-deoxy-D-glucose. dTDP-glucose <=> dTDP-4-oxo-6-deoxy-D-glucose + H2O (R06513, EC 4.2.1.46). Catalysed by dTDP-glucose 4,6-dehydratase: rfbB (DTL3_1015).
Step 3: dTDP-4-oxo-6-deoxy-D-glucose => dTDP-4-dehydro-beta-L-rhamnose. Reaction R06514. No gene is listed for this step.
Step 4: dTDP-4-dehydro-beta-L-rhamnose => dTDP-L-rhamnose. Reaction R02777. No gene is listed for this step.
